Pathway: DNA replication - Sinorhizobium chiapasense
KEGG pathway schp03030
Organism: Sinorhizobium chiapasense (Prokaryotes > Bacteria > Alphaproteobacteria > Sinorhizobium)
Projected from a reference pathway through KEGG orthologs, so not all of it need apply to this organism.
Class: Genetic Information Processing > Replication and repair

## Genes
dnaQ (RB548_18480): (GenBank) DNA polymerase III subunit epsilon [K02342; EC 2.7.7.7]
dnaE (RB548_05595): (GenBank) DNA polymerase III subunit alpha [K02337; EC 2.7.7.7]
RB548_19815: DNA polymerase III subunit gamma/tau [K02343; EC 2.7.7.7]
RB548_07635: DNA polymerase III subunit delta' [K02341; EC 2.7.7.7]
holA (RB548_18415): (GenBank) DNA polymerase III subunit delta [K02340; EC 2.7.7.7]
RB548_04910: DNA polymerase III subunit chi [K02339; EC 2.7.7.7]
dnaN (RB548_20405): (GenBank) DNA polymerase III subunit beta [K02338; EC 2.7.7.7]
RB548_04805: replicative DNA helicase [K02314; EC 5.6.2.3]
dnaG (RB548_13205): (GenBank) DNA primase [K02316; EC 2.7.7.101]
RB548_07815: single-stranded DNA-binding protein [K03111]
rnhA (RB548_03265): (GenBank) ribonuclease HI [K03469; EC 3.1.26.4]
RB548_02875: ribonuclease HII [K03470; EC 3.1.26.4]
polA (RB548_19475): (GenBank) DNA polymerase I [K02335; EC 2.7.7.7]
ligA (RB548_12465): (GenBank) NAD-dependent DNA ligase LigA [K01972; EC 6.5.1.2]
